Organism: Priestia megaterium QM B1551. Proteins placed by automatic annotation (unreviewed entries).

Sub-pathway: 1-deoxy-D-xylulose 5-phosphate from D-glyceraldehyde 3-phosphate and pyruvate
Step 1 of 1: 1-deoxy-D-xylulose-5-phosphate synthase (EC 2.2.1.7). Genes: dxs (BMQ_4455, D5DS67)
  D-glyceraldehyde 3-phosphate + pyruvate + H(+) = 1-deoxy-D-xylulose 5-phosphate + CO2 [RHEA:12605]

Pathway: 1-deoxy-D-xylulose 5-phosphate biosynthesis (metabolic intermediate biosynthesis) in Priestia megaterium QM B1551.
